Nutrient uptake > metal homeostasis > iron > regulation > bHLH-Ib-class iron/copper homeostasis regulator
Erigeron canadensis, MapMan bin assignment (PLAZA 5.0)

Identifier: 25.4.2.1.6
Parent bin: Nutrient uptake > metal homeostasis > iron > regulation

Genes assigned to this bin (3):
- ECA248G0855
- ECA248G2849
- ECA248G3607
